A KEGG organism pathway
Organism: Alcaligenes aquatilis (Prokaryotes > Bacteria > Betaproteobacteria > Alcaligenes)
Genes are placed on KEGG's reference pathway by orthology. The organism may not use every step.

Reaction sequence 1
1. Pyruvate + Thiamin diphosphate => 2-(alpha-Hydroxyethyl)thiamine diphosphate. Pyruvate + Thiamin diphosphate <=> 2-(alpha-Hydroxyethyl)thiamine diphosphate + CO2 (R00014, EC 1.2.4.1). Catalysed by pyruvate dehydrogenase E1 component: aceE (D3M96_11150).
2. 2-(alpha-Hydroxyethyl)thiamine diphosphate + Enzyme N6-(lipoyl)lysine <=> [Dihydrolipoyllysine-residue acetyltransferase] S-acetyldihydrolipoyllysine + Thiamin diphosphate (R03270, EC 1.2.4.1). Catalysed by pyruvate dehydrogenase E1 component: aceE.
3. [Dihydrolipoyllysine-residue acetyltransferase] S-acetyldihydrolipoyllysine <=> Acetyl-CoA + Enzyme N6-(dihydrolipoyl)lysine. Acetyl-CoA + Enzyme N6-(dihydrolipoyl)lysine <=> CoA + [Dihydrolipoyllysine-residue acetyltransferase] S-acetyldihydrolipoyllysine (R02569, EC 2.3.1.12). Catalysed by pyruvate dehydrogenase E2 component (dihydrolipoyllysine-residue acetyltransferase): aceF (D3M96_11145).
* Alternative to steps 1-3: Pyruvate => Acetyl-CoA. Pyruvate + CoA + NAD+ <=> Acetyl-CoA + CO2 + NADH + H+ (R00209, EC 1.2.1.104). Catalysed by pyruvate dehydrogenase E1 component: aceE; dihydrolipoyl dehydrogenase: lpdA (D3M96_06510), lpdA (D3M96_11140), D3M96_11195; pyruvate dehydrogenase E2 component (dihydrolipoyllysine-residue acetyltransferase): aceF.
4. Enzyme N6-(dihydrolipoyl)lysine <=> Enzyme N6-(lipoyl)lysine. Enzyme N6-(dihydrolipoyl)lysine + NAD+ <=> Enzyme N6-(lipoyl)lysine + NADH + H+ (R07618, EC 1.8.1.4). Catalysed by dihydrolipoyl dehydrogenase: lpdA, D3M96_11195.

Reaction sequence 2
1. Acetyl-CoA <=> Acetyl phosphate. Acetyl-CoA + Orthophosphate <=> CoA + Acetyl phosphate (R00230, EC 2.3.1.8). Catalysed by phosphate acetyltransferase: pta (D3M96_11530), D3M96_15715.
2. Acetyl phosphate <=> Acetate. ATP + Acetate <=> ADP + Acetyl phosphate (R00315, EC 2.7.2.1). Catalysed by acetate kinase: D3M96_15710.

Reaction sequence 3
1. Phosphoenolpyruvate + CO2 => Oxaloacetate. Orthophosphate + Oxaloacetate <=> H2O + Phosphoenolpyruvate + CO2 (R00345, EC 4.1.1.31). Catalysed by phosphoenolpyruvate carboxylase: D3M96_01950.
2. Oxaloacetate <=> (S)-Malate. (S)-Malate + NAD+ <=> Oxaloacetate + NADH + H+ (R00342, EC 1.1.1.37). Catalysed by malate dehydrogenase: D3M96_06445.

Further reactions
* (S)-Malate <=> Pyruvate + CO2. (S)-Malate + NADP+ <=> Pyruvate + CO2 + NADPH + H+ (R00216, EC 1.1.1.40). Catalysed by malate dehydrogenase (oxaloacetate-decarboxylating)(NADP+): D3M96_04410, D3M96_05015, D3M96_06495.
* Pyruvate <=> Phosphoenolpyruvate. ATP + Pyruvate + H2O <=> AMP + Phosphoenolpyruvate + Orthophosphate (R00199, EC 2.7.9.2). Catalysed by pyruvate, water dikinase: D3M96_11000.
* Phosphoenolpyruvate => Pyruvate. ATP + Pyruvate <=> ADP + Phosphoenolpyruvate (R00200, EC 2.7.1.40). Catalysed by pyruvate kinase: pyk (D3M96_03655).
* Acetyl phosphate => Acetate. Acetyl phosphate + H2O <=> Acetate + Orthophosphate (R00317, EC 3.6.1.7). Catalysed by acylphosphatase: D3M96_00880.
* Acetate <=> Acetyl-CoA. ATP + Acetate + CoA <=> ADP + Acetyl-CoA + Orthophosphate (R00229, EC 6.2.1.13). Catalysed by acetate---CoA ligase (ADP-forming): D3M96_17085.
* Acetate <=> Acetyl adenylate. ATP + Acetate <=> Diphosphate + Acetyl adenylate (R00316, EC 6.2.1.1). Catalysed by acetyl-CoA synthetase: acs (D3M96_13590), D3M96_05300.
* Acetyl adenylate <=> Acetyl-CoA. Acetyl adenylate + CoA <=> AMP + Acetyl-CoA (R00236, EC 6.2.1.1). Catalysed by acetyl-CoA synthetase: acs, D3M96_05300.
* Acetyl-CoA => Acetoacetyl-CoA. 2 Acetyl-CoA <=> CoA + Acetoacetyl-CoA (R00238, EC 2.3.1.9). Catalysed by acetyl-CoA C-acetyltransferase: D3M96_00570, D3M96_14880, D3M96_19405, D3M96_11250, D3M96_11255.
* Acetyl-CoA => (S)-Malate. (S)-Malate + CoA <=> Acetyl-CoA + H2O + Glyoxylate (R00472, EC 2.3.3.9). Catalysed by malate synthase: D3M96_00475.
* Acetate <=> Acetyl-CoA. Succinyl-CoA + Acetate <=> Acetyl-CoA + Succinate (R10343, EC 2.8.3.18). Catalysed by succinyl-CoA:acetate CoA-transferase: D3M96_15620.
* Acetyl-CoA => Malonyl-CoA. ATP + Acetyl-CoA + HCO3- <=> ADP + Orthophosphate + Malonyl-CoA (R00742, EC 6.4.1.2). Catalysed by acetyl-CoA carboxylase, biotin carboxylase subunit: accC (D3M96_16775); acetyl-CoA carboxylase carboxyl transferase subunit alpha: D3M96_06175; acetyl-CoA carboxylase carboxyl transferase subunit beta: D3M96_13825; acetyl-CoA carboxylase biotin carboxyl carrier protein: D3M96_16780.
* Acetyl-CoA => alpha-Isopropylmalate. alpha-Isopropylmalate + CoA <=> Acetyl-CoA + 3-Methyl-2-oxobutanoic acid + H2O (R01213, EC 2.3.3.13). Catalysed by 2-isopropylmalate synthase: leuA (D3M96_00640), leuA (D3M96_09435).
* Pyruvate <=> (R)-Lactate. (R)-Lactate + Quinone <=> Pyruvate + Hydroquinone (R11591, EC 1.1.5.12). Catalysed by D-lactate dehydrogenase (quinone): D3M96_02220.
* (R)-Lactate => Pyruvate. (R)-Lactate + 2 Ferricytochrome c <=> Pyruvate + 2 Ferrocytochrome c + 2 H+ (R00197, EC 1.1.2.4). Catalysed by D-lactate dehydrogenase (cytochrome): D3M96_13155.
* (R)-Lactate <=> Pyruvate. (R)-Lactate + NAD+ <=> Pyruvate + NADH + H+ (R00704, EC 1.1.1.28). Catalysed by D-lactate dehydrogenase (quinone): D3M96_02220.
* Phosphoenolpyruvate => Pyruvate. Nucleoside triphosphate + Pyruvate <=> NDP + Phosphoenolpyruvate (R02320, EC 2.7.1.40). Catalysed by pyruvate kinase: pyk.
* (S)-Malate <=> Fumarate. (S)-Malate <=> Fumarate + H2O (R01082, EC 4.2.1.2). Catalysed by fumarate hydratase, class I: D3M96_04905; fumarate hydratase, class II: fumC (D3M96_10680).
* (S)-Lactate => Pyruvate. (S)-Lactate + 2 Ferricytochrome c <=> Pyruvate + 2 Ferrocytochrome c + 2 H+ (R00196, EC 1.1.2.3). Catalysed by L-lactate dehydrogenase (cytochrome): D3M96_02225, D3M96_06280.
* Acetaldehyde <=> Acetyl-CoA. Acetaldehyde + CoA + NAD+ <=> Acetyl-CoA + NADH + H+ (R00228, EC 1.2.1.10). Catalysed by acetaldehyde dehydrogenase (acetylating): D3M96_08290; acetaldehyde dehydrogenase: D3M96_14815.
* Acetaldehyde <=> Acetate. Acetaldehyde + NAD+ + H2O <=> Acetate + NADH + H+ (R00710, EC 1.2.1.3). Catalysed by aldehyde dehydrogenase (NAD+): D3M96_04455.
* Acetaldehyde <=> Acetate. Acetaldehyde + NADP+ + H2O <=> Acetate + NADPH + H+ (R00711, EC 1.2.1.-). Catalysed by aldehyde dehydrogenase: D3M96_06365.
* Ethanol <=> Acetaldehyde. Ethanol + NAD+ <=> Acetaldehyde + NADH + H+ (R00754, EC 1.1.1.1). Catalysed by S-(hydroxymethyl)glutathione dehydrogenase / alcohol dehydrogenase: D3M96_18890; alcohol dehydrogenase: D3M96_06370.
* (R)-S-Lactoylglutathione => (R)-Lactate. (R)-S-Lactoylglutathione + H2O <=> Glutathione + (R)-Lactate (R01736, EC 3.1.2.6). Catalysed by hydroxyacylglutathione hydrolase: gloB (D3M96_16155).
* (R)-Lactaldehyde <=> Methylglyoxal. (R)-Lactaldehyde + NAD+ <=> Methylglyoxal + NADH + H+ (R02527, EC 1.1.1.79). Catalysed by glyoxylate/hydroxypyruvate reductase: D3M96_13325.
* (R)-S-Lactoylglutathione <=> Methylglyoxal. (R)-S-Lactoylglutathione <=> Glutathione + Methylglyoxal (R02530, EC 4.4.1.5). Catalysed by lactoylglutathione lyase: gloA (D3M96_04865), D3M96_19790.

Compounds on the reference map, across all species
Pyruvate; Acetyl-CoA; Acetate; Oxaloacetate; Succinate; Formate; Thiamin diphosphate; Phosphoenolpyruvate; Malonyl-CoA; Acetaldehyde; Fumarate; (S)-Malate; (S)-Lactate; Acetyl phosphate; (R)-Lactate; Acetoacetyl-CoA; (S)-Lactaldehyde; Ethanol; Methylglyoxal; (R)-Lactaldehyde; (R)-2-Hydroxybutane-1,2,4-tricarboxylate; (R)-2-Ethylmalate; alpha-Isopropylmalate; Acetylenedicarboxylate; (R)-S-Lactoylglutathione; 2-Hydroxyethylenedicarboxylate; 2-(alpha-Hydroxyethyl)thiamine diphosphate; Acetyl adenylate; 2-Propylmalate; Enzyme N6-(lipoyl)lysine; Enzyme N6-(dihydrolipoyl)lysine; [Dihydrolipoyllysine-residue acetyltransferase] S-acetyldihydrolipoyllysine

This pathway is Pyruvate metabolism - Alcaligenes aquatilis.
KEGG pathway aaqu00620
Class: Metabolism > Carbohydrate metabolism

Modules complete in this genome
* Phosphate acetyltransferase-acetate kinase pathway, acetyl-CoA => acetate (M00579)
* CAM (Crassulacean acid metabolism), dark (M00168)
* Pyruvate oxidation, pyruvate => acetyl-CoA (M00307)

Related pathways
* Glycolysis / Gluconeogenesis; Citrate cycle (TCA cycle); Fatty acid biosynthesis; Alanine, aspartate and glutamate metabolism; Glycine, serine and threonine metabolism; Valine, leucine and isoleucine biosynthesis; Lysine biosynthesis; Glyoxylate and dicarboxylate metabolism; Propanoate metabolism; Butanoate metabolism; Nicotinate and nicotinamide metabolism
